AMP biosynthesis via salvage pathway in Neoluteolibacter luteus

Class: Purine metabolism. Proteins placed by automatic annotation (unreviewed entries).

Sub-pathway: AMP from ADP
Step 1 of 1: adenylate kinase (EC 2.7.4.3). Genes: adk (HHL09_09625, A0A858RHH5), adk (HHL09_17970, A0A858RJX8)
  AMP + ATP = 2 ADP [RHEA:12973]

Sub-pathway: AMP from adenine
Step 1 of 1: adenine phosphoribosyltransferase (EC 2.4.2.7). Genes: apt (HHL09_20235, A0A858RNK9)
  AMP + diphosphate = 5-phospho-alpha-D-ribose 1-diphosphate + adenine [RHEA:16609]
